Organism: Parageobacillus caldoxylosilyticus NBRC 107762. Proteins placed by automatic annotation (unreviewed entries).

Sub-pathway: CoA from (R)-pantothenate
Step 1 of 5: pantothenate kinase (EC 2.7.1.33). Genes: coaX (GCA01S_046_00120, A0A023DHR7)
  (R)-pantothenate + ATP = (R)-4'-phosphopantothenate + ADP + H(+) [RHEA:16373]
Step 3 of 5: phosphopantothenoylcysteine decarboxylase (EC 4.1.1.36); phosphopantothenate--cysteine ligase (CTP) (EC 6.3.2.5). Genes: coaBC (GCA01S_005_01300, A0A023DBJ4)
  N-[(R)-4-phosphopantothenoyl]-L-cysteine + H(+) = (R)-4'-phosphopantetheine + CO2 [RHEA:16793]
  (R)-4'-phosphopantothenate + L-cysteine + CTP = N-[(R)-4-phosphopantothenoyl]-L-cysteine + CMP + diphosphate + H(+) [RHEA:19397]
Step 4 of 5: pantetheine-phosphate adenylyltransferase (EC 2.7.7.3). Genes: coaD (GCA01S_008_00010, A0A023DCK8)
  (R)-4'-phosphopantetheine + ATP + H(+) = 3'-dephospho-CoA + diphosphate [RHEA:19801]
Step 5 of 5: dephospho-CoA kinase (EC 2.7.1.24). Genes: coaE (GCA01S_011_00170, A0A023DCE6)
  3'-dephospho-CoA + ATP = ADP + CoA + H(+) [RHEA:18245]

Pathway: coenzyme A biosynthesis (cofactor biosynthesis) in Parageobacillus caldoxylosilyticus NBRC 107762.
